Organism: Actinomadura macrotermitis. Proteins placed by automatic annotation (unreviewed entries).

Sub-pathway: protein N(6)-(lipoyl)lysine from octanoyl-[acyl-carrier-protein]
Step 1 of 2: lipoyl(octanoyl) transferase (EC 2.3.1.181). Genes: lipB (ACRB68_05610, A0A7K0BMY6)
  octanoyl-[ACP] + L-lysyl-[protein] = N(6)-octanoyl-L-lysyl-[protein] + holo-[ACP] + H(+) [RHEA:17665]
Step 2 of 2: lipoyl synthase (EC 2.8.1.8). Genes: lipA (ACRB68_05630, A0A7K0BN01)
  [[Fe-S] cluster scaffold protein carrying a second [4Fe-4S](2+) cluster] + N(6)-octanoyl-L-lysyl-[protein] + 2 oxidized [2Fe-2S]-[ferredoxin] + 2 S-adenosyl-L-methionine + 4 H(+) = [[Fe-S] cluster scaffold protein] + N(6)-[(R)-dihydrolipoyl]-L-lysyl-[protein] + 4 Fe(3+) + 2 hydrogen sulfide + 2 5'-deoxyadenosine + 2 L-methionine + 2 reduced [2Fe-2S]-[ferredoxin] [RHEA:16585]

Pathway: protein lipoylation via endogenous pathway (protein modification) in Actinomadura macrotermitis.
